Organism: Encephalitozoon romaleae SJ-2008. Proteins placed by automatic annotation (unreviewed entries).

Sub-pathway: alpha-D-mannose 1-phosphate from D-fructose 6-phosphate
Step 2 of 2: phosphomannomutase (EC 5.4.2.8). Genes: EROM_050220 (I7AE86)
  alpha-D-mannose 1-phosphate = D-mannose 6-phosphate [RHEA:11140]

Sub-pathway: GDP-alpha-D-mannose from alpha-D-mannose 1-phosphate (GTP route)
Step 1 of 1: mannose-1-phosphate guanylyltransferase (EC 2.7.7.13). Genes: EROM_110560 (I6ZL37)
  alpha-D-mannose 1-phosphate + GTP + H(+) = GDP-alpha-D-mannose + diphosphate [RHEA:15229]

Pathway: GDP-alpha-D-mannose biosynthesis (nucleotide-sugar biosynthesis) in Encephalitozoon romaleae SJ-2008.
